Glycogen biosynthesis in Alectoria fallacina

Class: Glycan biosynthesis. Proteins placed by automatic annotation (unreviewed entries).

Member: glycogen(starch) synthase (EC 2.4.1.11). Genes: GSY1 (ALECFALPRED_007402, A0A8H3EWI9)
  [(1->4)-alpha-D-glucosyl](n) + UDP-alpha-D-glucose = [(1->4)-alpha-D-glucosyl](n+1) + UDP + H(+) [RHEA:18549]
Other members. Genes: GLC3 (ALECFALPRED_005489, A0A8H3G508)
